TRNA-queuosine biosynthesis in Trinickia fusca

Class: tRNA modification. Proteins placed by automatic annotation (unreviewed entries).

Member: preQ1 synthase (EC 1.7.1.13). Genes: queF (D7S89_18990, A0A494XEN9), queF (D7S89_10310, A0A494XF99)
  7-aminomethyl-7-carbaguanine + 2 NADP(+) = 7-cyano-7-carbaguanine + 2 NADPH + 3 H(+) [RHEA:13409]
Member: tRNA-guanosine(34) preQ1 transglycosylase (EC 2.4.2.29). Genes: tgt (D7S89_08380, A0A494XSF7)
  7-aminomethyl-7-carbaguanine + guanosine(34) in tRNA = 7-aminomethyl-7-carbaguanosine(34) in tRNA + guanine [RHEA:24104]
Member: S-adenosylmethionine:tRNA ribosyltransferase-isomerase (EC 2.4.99.17). Genes: queA (D7S89_08375, A0A494XNC6)
  7-aminomethyl-7-carbaguanosine(34) in tRNA + S-adenosyl-L-methionine = epoxyqueuosine(34) in tRNA + adenine + L-methionine + 2 H(+) [RHEA:32155]
Member: epoxyqueuosine reductase (EC 1.17.99.6). Genes: queG (D7S89_09380, A0A494XLK9)
  epoxyqueuosine(34) in tRNA + AH2 = queuosine(34) in tRNA + A + H2O [RHEA:32159]
